Hydrogen sulfide biosynthesis in Glycocaulis alkaliphilus

Class: Sulfur metabolism. Proteins placed by automatic annotation (unreviewed entries).

Sub-pathway: sulfite from sulfate
Step 1 of 3: sulfate adenylyltransferase (EC 2.7.7.4). Genes: cysD (X907_0579, A0A3T0E7E5), cysD (X907_2152, A0A3T0EB57)
  sulfate + ATP + H(+) = adenosine 5'-phosphosulfate + diphosphate [RHEA:18133]
Step 1 of 3: sulfate adenylyltransferase (EC 2.7.7.4); adenylyl-sulfate kinase (EC 2.7.1.25). Genes: cysN (X907_0578, A0A3T0E6T0), cysN (X907_2153, A0A3T0EBH1)
  sulfate + ATP + H(+) = adenosine 5'-phosphosulfate + diphosphate [RHEA:18133]
  adenosine 5'-phosphosulfate + ATP = 3'-phosphoadenylyl sulfate + ADP + H(+) [RHEA:24152]
